urea cycle

Organism: Zea mays CML277
Source: MaizeGDB_E2P2_CML277 E2P2 pathway table (computationally predicted pathway/genome database)

Steps:
1. 2 ATP + hydrogen carbonate + ammonium => 2 ADP + phosphate + carbamoyl phosphate + 2 H+ (EC 6.3.4.16; RXN-13202)
   no enzyme is linked to this step in the database
2. L-ornithine + carbamoyl phosphate <=> H+ + L-citrulline + phosphate (EC 2.1.3.3; ORNCARBAMTRANSFER-RXN)
   enzyme: ornithine carbamoyltransferase, encoded by Zm00024ab185090, Zm00024ab185100, Zm00024ab191540, Zm00024ab231120, Zm00024ab256040, Zm00024ab412140
   follows step 5
3. L-aspartate + L-citrulline + ATP => H+ + L-arginino-succinate + diphosphate + AMP (EC 6.3.4.5; ARGSUCCINSYN-RXN)
   enzyme: argininosuccinate synthase, encoded by Zm00024ab421110
4. L-arginino-succinate => L-arginine + fumarate (EC 4.3.2.1; ARGSUCCINLYA-RXN)
   enzyme: argininosuccinate lyase, encoded by Zm00024ab404620
5. H2O + L-arginine => urea + L-ornithine (EC 3.5.3.1; ARGINASE-RXN)
   enzyme: arginase, encoded by Zm00024ab428630

Genes (9): Zm00024ab185090, Zm00024ab185100, Zm00024ab191540, Zm00024ab231120, Zm00024ab256040, Zm00024ab412140, Zm00024ab421110, Zm00024ab404620, Zm00024ab428630

Identifier: PWY-4984
Synonyms: Krebs ornithine cycle; Krebs-Henseleit cycle
Pathway class: Nitrogen Compound Metabolism
Evidence in the reference record: computational

Summary (from the reference record of this pathway):
General background: L-arginine is an essential protein amino acid which is involved in a variety of vital cellular and developmental functions and is metabolized in several pathways, e.g. in the urea cycle (this pathway). Arginine contributes to the biosynthesis of polyamines (compare superpathway of polyamine biosynthesis), represents a storage and transport form of nitrogen and is a precursor for the formation of the signaling molecule nitric oxide (NO) (see citrulline-nitric oxide cycle) [PMID 13958361]. It has been shown that in plants arginine embodies the highest amount of free amino acid nitrogen which can reach up to 50% in developing seedlings [PMID 16666818]. In this cycle urea is formed from two amino groups stemming from arginine and ammonia. In comparison to ammonia urea is a rather nontoxic compound and may serve as storage compound for recyclable nitrogen. About the pathway: Most but not all enzymes involved in the urea cycle have been characterized in plants. While information about argininosuccinate synthase and carbamoyl phosphate synthase (ammonia) remains sparse the three residual enzymes, ornithine carbamoyltransferase, argininosuccinate lyase and arginase have been distinguished in Arabidopsis thaliana. The cDNA encoding for ornithine carbamoyltransferase (OTC) catalyzing the formation of citrulline has been identified from a T-DNA-tagged mutant [PMID 10561504] and the argininosuccinate lyase, the enzyme that reversibly converts argininosuccinate to arginine and fumarate has been partially purified from Arabidopsis [PMID 17651442]. The last step in the pathway the hydrolyzation of arginine to form ornithine under the liberation of urea is catalyzed by arginase. The enzymatic activity has bee confirmed by functional complementation of an arginase-deficient yeast mutant [PMID 7770544]. Arginase has been localized to mitochondria in soybean [PMID 10787060] which is also expected to be the case for other plants. Therefore arginine must enter the mitochondrion for further metabolization (e.g. arginase), and the resulting ornithine is exported from this organelle indicating the existence of amino acid transporters involved in the pathway. Recently mitochondrial transporters specific for arginine have been found and characterized in Arabidopsis supporting the current view of the pathway [PMID 16730327].
